S-adenosylmethioninamine biosynthesis in Sulfurivirga caldicuralii

Class: Amine and polyamine biosynthesis. Proteins placed by automatic annotation (unreviewed entries).

Sub-pathway: S-adenosylmethioninamine from S-adenosyl-L-methionine
Step 1 of 1: adenosylmethionine decarboxylase (EC 4.1.1.50). Genes: speH (SAMN05443662_1506, A0A1N6GUR0)
  S-adenosyl-L-methionine + H(+) = S-adenosyl 3-(methylsulfanyl)propylamine + CO2 [RHEA:15981]
